Signalling to ERKs

Organism: Rattus norvegicus
Source: Reactome R-RNO-187687

Inferred computationally, by protein orthology, from the curated human pathway; names of forms and residue numbers follow that pathway's proteins.

Parent pathway: Signaling by NTRK1 (TRKA)
Sub-pathways:
- Signalling to RAS
- Prolonged ERK activation events

References, PMID: 10508738

Genes (sub-pathways included) (27): Braf, Crk, Crkl, Frs2, Grb2, Hras, Kidins220, Kras, Map2k1, Map2k2, Mapk1, Mapk11, Mapk14, Mapk3, Mapkapk2, Mapkapk3, Ngf, Nras, Ntrk1, Ralgds, Rap1a, Rapgef1, Shc1, Shc2, Shc3, Sos1, Ywhab